Organism: Tenacibaculum jejuense. Proteins placed by automatic annotation (unreviewed entries).

Sub-pathway: spermidine from putrescine
Step 1 of 1: spermidine synthase (EC 2.5.1.16). Genes: speE (TJEJU_2370, A0A238UAF1)
  S-adenosyl 3-(methylsulfanyl)propylamine + putrescine = S-methyl-5'-thioadenosine + spermidine + H(+) [RHEA:12721]

Pathway: spermidine biosynthesis (amine and polyamine biosynthesis) in Tenacibaculum jejuense.
